S-adenosylmethioninamine biosynthesis in Gavia stellata

Class: Amine and polyamine biosynthesis. Proteins placed by automatic annotation (unreviewed entries).

Sub-pathway: S-adenosylmethioninamine from S-adenosyl-L-methionine
Step 1 of 1: adenosylmethionine decarboxylase (EC 4.1.1.50). Genes: N328_02626 (A0A093FMX6)
  S-adenosyl-L-methionine + H(+) = S-adenosyl 3-(methylsulfanyl)propylamine + CO2 [RHEA:15981]
